Pathway: Flagellar assembly - Helicobacter heilmannii
KEGG pathway hhm02040
Organism: Helicobacter heilmannii (Prokaryotes > Bacteria > Campylobacterota > Helicobacter)
Genes are placed on KEGG's reference pathway by orthology. The organism may not use every step.
Class: Cellular Processes > Cell motility

[Genes]
- BN341_18520: Flagellar hook-basal body complex protein FliE [K02408]
- BN341_12650: Flagellar M-ring protein FliF [K02409]
- BN341_12640: Flagellar motor switch protein FliG [K02410]
- BN341_12630: Flagellar assembly protein FliH [K02411]
- BN341_14560: Flagellum-specific ATP synthase FliI [K02412; EC 7.4.2.8]
- BN341_18740: Flagellar hook-length control protein FliK [K02414]
- BN341_18900: Flagellar biosynthesis protein FliL [K02415]
- BN341_14700: Flagellar motor switch protein FliM [K02416]
- BN341_14710: Flagellar motor switch protein FliN [K02417]
- BN341_4500: Flagellar motor switch protein FliN [K02417]
- BN341_6360: Flagellar biosynthesis protein FliP [K02419]
- BN341_16870: Flagellar biosynthesis protein FliQ [K02420]
- BN341_16910: Flagellar biosynthesis protein FliQ [K02420]
- BN341_1630: Flagellar biosynthesis protein FliR [K02421]
- BN341_4660: Flagellar biosynthesis protein FlhB [K02401]
- BN341_11900: flagellar basal body P-ring biosynthesis protein [K02386]
- BN341_18540: Flagellar basal-body rod protein FlgB [K02387]
- BN341_18530: Flagellar basal-body rod protein FlgC [K02388]
- BN341_1800: Flagellar basal-body rod modification protein FlgD [K02389]
- BN341_1790: Flagellar hook protein FlgE [K02390]
- BN341_6980: Flagellar hook protein FlgE [K02390]
- BN341_6390: Flagellar basal-body rod protein FlgG [K02391]
- BN341_12600: Flagellar basal-body rod protein FlgG [K02392]
- BN341_17880: Flagellar P-ring protein FlgI [K02394]
- BN341_17890: hypothetical protein [K02395]
- BN341_6710: Flagellar hook-associated protein FlgL [K02397]
- BN341_15910: Putative lipoprotein required for motility [K09860]
- BN341_12910: Flagellin [K02406]
- BN341_13800: Flagellin [K02406]
- BN341_1000: Flagellar hook-associated protein FliD [K02407]
- BN341_990: Flagellar biosynthesis protein FliS [K02422]
- BN341_8000: Flagellar motor rotation protein MotA [K02556]
- BN341_8010: Flagellar motor rotation protein MotB [K02557]
- BN341_16960: RNA polymerase sigma factor RpoD [K03086]
- BN341_4360: RNA polymerase sigma-54 factor RpoN [K03092]
- BN341_14690: RNA polymerase sigma factor for flagellar operon [K02405]
